# One carbon pool by folate - Sulfuricella denitrificans
KEGG pathway sdr00670
Organism: Sulfuricella denitrificans (Prokaryotes > Bacteria > Betaproteobacteria > Sulfuricella)
Projected from a reference pathway through KEGG orthologs, so not all of it need apply to this organism.
Class: Metabolism > Metabolism of cofactors and vitamins

C1-unit interconversion, prokaryotes (module M00140, partly present)
1) Tetrahydrofolate <=> 5,10-Methylenetetrahydrofolate. 5,10-Methylenetetrahydrofolate + Glycine + H2O <=> Tetrahydrofolate + L-Serine (R00945, EC 2.1.2.1). Catalysed by glycine hydroxymethyltransferase: glyA (SCD_n00837).
2) 5,10-Methylenetetrahydrofolate <=> 5,10-Methenyltetrahydrofolate. 5,10-Methylenetetrahydrofolate + NADP+ <=> 5,10-Methenyltetrahydrofolate + NADPH (R01220, EC 1.5.1.5). Catalysed by methylenetetrahydrofolate dehydrogenase (NADP+) / methenyltetrahydrofolate cyclohydrolase: SCD_n01707.
3) 5,10-Methenyltetrahydrofolate <=> 10-Formyltetrahydrofolate. 5,10-Methenyltetrahydrofolate + H2O <=> 10-Formyltetrahydrofolate + H+ (R01655, EC 3.5.4.9). Catalysed by methylenetetrahydrofolate dehydrogenase (NADP+) / methenyltetrahydrofolate cyclohydrolase: SCD_n01707.
4) 10-Formyltetrahydrofolate <=> Tetrahydrofolate. Reaction R00943. No gene is listed for this step.

Further reactions
* 5-Methyltetrahydrofolate <=> Tetrahydrofolate. 5-Methyltetrahydrofolate + L-Homocysteine <=> Tetrahydrofolate + L-Methionine (R00946, EC 2.1.1.13). Catalysed by 5-methyltetrahydrofolate--homocysteine methyltransferase: SCD_n00223.
* Tetrahydrofolate <=> 5,10-Methylenetetrahydrofolate. [Protein]-S8-aminomethyldihydrolipoyllysine + Tetrahydrofolate <=> Dihydrolipoylprotein + 5,10-Methylenetetrahydrofolate + Ammonia (R04125, EC 2.1.2.10). Catalysed by glycine cleavage system T protein (aminomethyltransferase): gcvT (SCD_n02782).
* 5,10-Methylenetetrahydrofolate <=> Dihydrofolate. dUMP + 5,10-Methylenetetrahydrofolate <=> Dihydrofolate + dTMP (R02101, EC 2.1.1.45). Catalysed by thymidylate synthase: thyA (SCD_n01864).
* Dihydrofolate <=> Tetrahydrofolate. Tetrahydrofolate + NAD+ <=> Dihydrofolate + NADH + H+ (R00936, EC 1.5.1.3). Catalysed by dihydrofolate reductase: SCD_n01866.
* Dihydrofolate <=> Tetrahydrofolate. Tetrahydrofolate + NADP+ <=> Dihydrofolate + NADPH + H+ (R00939, EC 1.5.1.3). Catalysed by dihydrofolate reductase: SCD_n01866.
* 5,10-Methylenetetrahydrofolate => 5-Methyltetrahydrofolate. 5-Methyltetrahydrofolate + NAD+ <=> 5,10-Methylenetetrahydrofolate + NADH + H+ (R07168, EC 1.5.1.54). Catalysed by methylenetetrahydrofolate reductase (NADH): SCD_n00422.
* 5,10-Methenyltetrahydrofolate => Folinic acid. Folinic acid <=> 5,10-Methenyltetrahydrofolate + H2O (R02300, EC 2.1.2.10). Catalysed by glycine cleavage system T protein (aminomethyltransferase): gcvT.
* Folinic acid => 5,10-Methenyltetrahydrofolate. ATP + Folinic acid + H+ <=> ADP + Orthophosphate + 5,10-Methenyltetrahydrofolate (R02301, EC 6.3.3.2). Catalysed by 5-formyltetrahydrofolate cyclo-ligase: SCD_n02857.
* 5,10-Methenyltetrahydrofolate => Tetrahydrofolate. 5'-Phosphoribosylglycinamide + 5,10-Methenyltetrahydrofolate + H2O <=> 5'-Phosphoribosyl-N-formylglycinamide + Tetrahydrofolate (R04326, EC 2.1.2.2). Catalysed by phosphoribosylglycinamide formyltransferase 1: SCD_n02357.
* 10-Formyltetrahydrofolate => Tetrahydrofolate. 10-Formyltetrahydrofolate + H2O <=> Formate + Tetrahydrofolate (R00944, EC 3.5.1.10). Catalysed by formyltetrahydrofolate deformylase: purU (SCD_n02093).
* 10-Formyltetrahydrofolate => Tetrahydrofolate. L-Methionyl-tRNA + 10-Formyltetrahydrofolate <=> Tetrahydrofolate + N-Formylmethionyl-tRNA (R03940, EC 2.1.2.9). Catalysed by methionyl-tRNA formyltransferase: fmt (SCD_n00010), SCD_n01753, SCD_n02901, SCD_n02965.
* 10-Formyltetrahydrofolate <=> Tetrahydrofolate. 10-Formyltetrahydrofolate + 5'-Phosphoribosylglycinamide <=> Tetrahydrofolate + 5'-Phosphoribosyl-N-formylglycinamide (R04325, EC 2.1.2.2). Catalysed by phosphoribosylglycinamide formyltransferase 1: SCD_n02357.
* 10-Formyltetrahydrofolate <=> Tetrahydrofolate. 10-Formyltetrahydrofolate + 1-(5'-Phosphoribosyl)-5-amino-4-imidazolecarboxamide <=> Tetrahydrofolate + 1-(5'-Phosphoribosyl)-5-formamido-4-imidazolecarboxamide (R04560, EC 2.1.2.3). Catalysed by phosphoribosylaminoimidazolecarboxamide formyltransferase / IMP cyclohydrolase: purH (SCD_n00038).
* Folate => Tetrahydrofolate. Tetrahydrofolate + 2 NAD+ <=> Folate + 2 NADH + 2 H+ (R00937, EC 1.5.1.3). Catalysed by dihydrofolate reductase: SCD_n01866.
* Folate => Tetrahydrofolate. Tetrahydrofolate + 2 NADP+ <=> Folate + 2 NADPH + 2 H+ (R00940, EC 1.5.1.3). Catalysed by dihydrofolate reductase: SCD_n01866.
* Folate <=> Dihydrofolate. Dihydrofolate + NAD+ <=> Folate + NADH + H+ (R02235, EC 1.5.1.3). Catalysed by dihydrofolate reductase: SCD_n01866.
* Folate <=> Dihydrofolate. Dihydrofolate + NADP+ <=> Folate + NADPH + H+ (R02236, EC 1.5.1.3). Catalysed by dihydrofolate reductase: SCD_n01866.

Modules complete in this genome
* Tetrahydrofolate biosynthesis, GTP => THF (M00126)
* Glycine cleavage system (M00621)
